# Base excision repair - Haloterrigena salifodinae
KEGG pathway hsal03410
Organism: Haloterrigena salifodinae (Prokaryotes > Archaea > Methanobacteriota > Haloterrigena)
Derived from the reference map by orthology, which does not show that the pathway is active here.
Class: Genetic Information Processing > Replication and repair

Base excision repair (BER) is the predominant DNA damage repair pathway for the processing of small base lesions, derived from oxidation and alkylation damages. BER is normally defined as DNA repair initiated by lesion-specific DNA glycosylases and completed by either of the two sub-pathways: short-patch BER where only one nucleotide is replaced and long-patch BER where 2-13 nucleotides are replaced. Each sub-pathway of BER relies on the formation of protein complexes that assemble at the site of the DNA lesion and facilitate repair in a coordinated fashion. This process of complex formation appears to provide an increase in specificity and efficiency to the BER pathway, thereby facilitating the maintenance of genome integrity by preventing the accumulation of highly toxic repair intermediates.

Genes:
JMJ58_13470: deoxyribonuclease IV [K01151; EC 3.1.21.2]
JMJ58_04315: DNA-3-methyladenine glycosylase 2 family protein [K01247; EC 3.2.2.21]
ligA (JMJ58_10105): NAD-dependent DNA ligase LigA [K01972; EC 6.5.1.2]
JMJ58_18240: A/G-specific adenine glycosylase [K03575; EC 3.2.2.31]
JMJ58_16620: DNA-3-methyladenine glycosylase 2 family protein [K03660; EC 3.2.2.-, 4.2.99.18]
JMJ58_08485: DNA polymerase sliding clamp [K04802]
JMJ58_19900: ATP-dependent DNA ligase [K10747; EC 6.5.1.1, 6.5.1.6, 6.5.1.7]
nth (JMJ58_03295): endonuclease III [K10773; EC 3.2.2.-, 4.2.99.18]
JMJ58_15855: endonuclease III [K10773; EC 3.2.2.-, 4.2.99.18]
JMJ58_00775: uracil-DNA glycosylase [K21929; EC 3.2.2.27]
JMJ58_08465: uracil-DNA glycosylase [K21929; EC 3.2.2.27]
JMJ58_08855: uracil-DNA glycosylase [K21929; EC 3.2.2.27]
JMJ58_12665: uracil-DNA glycosylase [K21929; EC 3.2.2.27]
JMJ58_18375: uracil-DNA glycosylase [K21929; EC 3.2.2.27]
